L-methionine biosynthesis via de novo pathway in Aquabacterium soli

Class: Amino-acid biosynthesis. Proteins placed by automatic annotation (unreviewed entries).

Sub-pathway: L-homoserine from L-aspartate
Step 1 of 3: aspartate kinase (EC 2.7.2.4). Genes: EIP75_04040 (A0A426VES3)
  L-aspartate + ATP = 4-phospho-L-aspartate + ADP [RHEA:23776]
Step 2 of 3: aspartate-semialdehyde dehydrogenase (EC 1.2.1.11). Genes: asd (EIP75_20025, A0A426V6F4)
  L-aspartate 4-semialdehyde + phosphate + NADP(+) = 4-phospho-L-aspartate + NADPH + H(+) [RHEA:24284]

Sub-pathway: O-succinyl-L-homoserine from L-homoserine
Step 1 of 1: homoserine O-succinyltransferase (EC 2.3.1.46). Genes: metXS (EIP75_16300, A0A3R8S1K5)
  L-homoserine + succinyl-CoA = O-succinyl-L-homoserine + CoA [RHEA:22008]

Sub-pathway: L-homocysteine from O-succinyl-L-homoserine
Step 1 of 1. Genes: metZ (EIP75_19970, A0A3R8TQE1)
  O-succinyl-L-homoserine + hydrogen sulfide = L-homocysteine + succinate [RHEA:27826]

Sub-pathway: L-methionine from L-homocysteine (MetE route)
Step 1 of 1: 5-methyltetrahydropteroyltriglutamate--homocysteine S-methyltransferase (EC 2.1.1.14). Genes: metE (EIP75_08160, A0A426VDJ2)
  5-methyltetrahydropteroyltri-L-glutamate + L-homocysteine = tetrahydropteroyltri-L-glutamate + L-methionine [RHEA:21196]

Sub-pathway: L-methionine from L-homocysteine (MetH route)
Step 1 of 1: methionine synthase (EC 2.1.1.13). Genes: EIP75_16395 (A0A426V965)
  (6S)-5-methyl-5,6,7,8-tetrahydrofolate + L-homocysteine = (6S)-5,6,7,8-tetrahydrofolate + L-methionine [RHEA:11172]

Not placed at a step:
Other members. Genes: EIP75_03415 (A0A3R8T7S2)
